Organism: Xenorhabdus khoisanae. Proteins placed by automatic annotation (unreviewed entries).

Member: cysteine desulfurase (EC 2.8.1.7). Genes: iscS (AB204_08525, A0A0J5FTT3)
  (sulfur carrier)-H + L-cysteine = (sulfur carrier)-SH + L-alanine [RHEA:43892]

Pathway: iron-sulfur cluster biosynthesis (cofactor biosynthesis) in Xenorhabdus khoisanae.
